NAD biosynthesis in Candidatus Saccharibacteria bacterium GW2011 GWC2 44 17

Genome GCA_001029695.1 (Other_Bacteria); 4 of 9 orthologous groups present.

- PncB, Nicotinate phosphoribosyltransferase (COG1488; EC 6.3.4.21): UW38_C0001G0366 (AKM80227.1, 417 aa)
- NadD, Nicotinate mononucleotide adenylyltransferase (COG1057; EC 2.7.7.18): UW38_C0001G0362 (AKM80223.1, 193 aa)
- NadR, Nicotinamide mononucleotide adenylyltransferase (COG1056; EC 2.7.7.1): UW38_C0001G0316 (AKM80179.1, 344 aa)
- NadR3, Ribosylnicotinamide kinase (COG3172; EC 2.7.1.22): UW38_C0001G0316 (AKM80179.1, 344 aa)
Not found in this genome: NadB (COG0029), NadA (COG0379), NadC (COG0157), NadE (COG0171), PncC (COG1546)
